UMP biosynthesis via salvage pathway in Azohydromonas caseinilytica

Class: Pyrimidine metabolism. Proteins placed by automatic annotation (unreviewed entries).

Sub-pathway: UMP from uracil
Step 1 of 1: uracil phosphoribosyltransferase (EC 2.4.2.9). Genes: upp (HHL10_05870, A0A848F8Z1), upp (HHL10_14965, A0A848FDP6)
  UMP + diphosphate = 5-phospho-alpha-D-ribose 1-diphosphate + uracil [RHEA:13017]
